A KEGG organism pathway
Organism: Proteiniborus sp. MB09-C3 (Prokaryotes > Bacteria > Clostridia > Proteiniborus)
The steps and any description are KEGG's general ones. This genome's genes are matched to them by orthology.

Reaction sequence 1:
1) alpha-D-Glucose => alpha-D-Glucose 6-phosphate. ATP + alpha-D-Glucose <=> ADP + alpha-D-Glucose 6-phosphate (R01786, EC 2.7.1.2). Catalysed by glucokinase: QO263_05260.
2) alpha-D-Glucose 6-phosphate <=> D-Fructose 6-phosphate (R13199, EC 5.3.1.9). Catalysed by glucose-6-phosphate isomerase: QO263_04765.
3) D-Fructose 6-phosphate => D-Fructose 1,6-bisphosphate. ATP + D-Fructose 6-phosphate <=> ADP + D-Fructose 1,6-bisphosphate (R00756, EC 2.7.1.11). Catalysed by 6-phosphofructokinase 1: pfkA (QO263_07455).
4) D-Fructose 1,6-bisphosphate <=> Glycerone phosphate + D-Glyceraldehyde 3-phosphate (R01068, EC 4.1.2.13). Catalysed by fructose-bisphosphate aldolase, class II: QO263_00480.
5) Glycerone phosphate <=> D-Glyceraldehyde 3-phosphate. D-Glyceraldehyde 3-phosphate <=> Glycerone phosphate (R01015, EC 5.3.1.1). Catalysed by triosephosphate isomerase (TIM): tpiA (QO263_09440).
6) D-Glyceraldehyde 3-phosphate <=> 3-Phospho-D-glyceroyl phosphate. D-Glyceraldehyde 3-phosphate + Orthophosphate + NAD+ <=> 3-Phospho-D-glyceroyl phosphate + NADH + H+ (R01061, EC 1.2.1.59). Catalysed by glyceraldehyde-3-phosphate dehydrogenase (NAD(P)+) (phosphorylating): gap (QO263_09430). Alternatively: D-Glyceraldehyde 3-phosphate + Orthophosphate + NADP+ <=> 3-Phospho-D-glyceroyl phosphate + NADPH + H+ (R01063, EC 1.2.1.59). Catalysed by glyceraldehyde-3-phosphate dehydrogenase (NAD(P)+) (phosphorylating): gap.
7) 3-Phospho-D-glyceroyl phosphate <=> 3-Phospho-D-glycerate. ATP + 3-Phospho-D-glycerate <=> ADP + 3-Phospho-D-glyceroyl phosphate (R01512, EC 2.7.2.3). Catalysed by phosphoglycerate kinase: QO263_09435.
8) 3-Phospho-D-glycerate <=> 2-Phospho-D-glycerate. 2-Phospho-D-glycerate <=> 3-Phospho-D-glycerate (R01518, EC 5.4.2.11, 5.4.2.12). Catalysed by 2,3-bisphosphoglycerate-dependent phosphoglycerate mutase: QO263_15945, QO263_03865; 2,3-bisphosphoglycerate-independent phosphoglycerate mutase: gpmI (QO263_09445).
9) 2-Phospho-D-glycerate <=> Phosphoenolpyruvate. 2-Phospho-D-glycerate <=> Phosphoenolpyruvate + H2O (R00658, EC 4.2.1.11). Catalysed by enolase 1/2/3: eno (QO263_09450).
10) Phosphoenolpyruvate => Pyruvate. ATP + Pyruvate <=> ADP + Phosphoenolpyruvate (R00200, EC 2.7.1.40). Catalysed by pyruvate kinase: pyk (QO263_07460).

Reaction sequence 2:
1) Pyruvate + Thiamin diphosphate => 2-(alpha-Hydroxyethyl)thiamine diphosphate. Pyruvate + Thiamin diphosphate <=> 2-(alpha-Hydroxyethyl)thiamine diphosphate + CO2 (R00014, EC 1.2.4.1). Catalysed by pyruvate dehydrogenase E1 component subunit alpha: pdhA (QO263_06715); pyruvate dehydrogenase E1 component subunit beta: QO263_06720.
2) 2-(alpha-Hydroxyethyl)thiamine diphosphate + Enzyme N6-(lipoyl)lysine <=> [Dihydrolipoyllysine-residue acetyltransferase] S-acetyldihydrolipoyllysine + Thiamin diphosphate (R03270, EC 1.2.4.1). Catalysed by pyruvate dehydrogenase E1 component subunit alpha: pdhA; pyruvate dehydrogenase E1 component subunit beta: QO263_06720.
3) [Dihydrolipoyllysine-residue acetyltransferase] S-acetyldihydrolipoyllysine <=> Acetyl-CoA + Enzyme N6-(dihydrolipoyl)lysine. Acetyl-CoA + Enzyme N6-(dihydrolipoyl)lysine <=> CoA + [Dihydrolipoyllysine-residue acetyltransferase] S-acetyldihydrolipoyllysine (R02569, EC 2.3.1.12). Catalysed by pyruvate dehydrogenase E2 component (dihydrolipoyllysine-residue acetyltransferase): QO263_06725.
* Alternative to steps 1-3: Pyruvate => Acetyl-CoA. Pyruvate + CoA + NAD+ <=> Acetyl-CoA + CO2 + NADH + H+ (R00209, EC 1.2.1.104). Catalysed by pyruvate dehydrogenase E1 component subunit alpha: pdhA; pyruvate dehydrogenase E1 component subunit beta: QO263_06720; dihydrolipoyl dehydrogenase: lpdA (QO263_06730); pyruvate dehydrogenase E2 component (dihydrolipoyllysine-residue acetyltransferase): QO263_06725. Alternatively: 2 Reduced ferredoxin + Acetyl-CoA + CO2 + 2 H+ <=> 2 Oxidized ferredoxin + Pyruvate + CoA (R01196, EC 1.2.7.1, 1.2.7.11). Catalysed by 2-oxoglutarate/2-oxoacid ferredoxin oxidoreductase subunit alpha: QO263_06295, QO263_12430; 2-oxoglutarate/2-oxoacid ferredoxin oxidoreductase subunit beta: QO263_06300, QO263_12425; pyruvate-ferredoxin/flavodoxin oxidoreductase: nifJ (QO263_16250), nifJ (QO263_07245). Alternatively: Pyruvate + CoA + Oxidized flavodoxin <=> Acetyl-CoA + CO2 + Reduced flavodoxin (R10866, EC 1.2.8.1). Catalysed by pyruvate-ferredoxin/flavodoxin oxidoreductase: nifJ.
4) Enzyme N6-(dihydrolipoyl)lysine <=> Enzyme N6-(lipoyl)lysine. Enzyme N6-(dihydrolipoyl)lysine + NAD+ <=> Enzyme N6-(lipoyl)lysine + NADH + H+ (R07618, EC 1.8.1.4). Catalysed by dihydrolipoyl dehydrogenase: lpdA.

Further reactions:
* D-Fructose 1,6-bisphosphate => D-Fructose 6-phosphate. D-Fructose 1,6-bisphosphate + H2O <=> D-Fructose 6-phosphate + Orthophosphate (R00762, EC 3.1.3.11). Catalysed by fructose-1,6-bisphosphatase II: glpX (QO263_00435).
* beta-D-Glucose => beta-D-Glucose 6-phosphate. ATP + beta-D-Glucose <=> ADP + beta-D-Glucose 6-phosphate (R01600, EC 2.7.1.2). Catalysed by glucokinase: QO263_05260.
* alpha-D-Glucose 6-phosphate <=> beta-D-Glucose 6-phosphate (R02739, EC 5.3.1.9). Catalysed by glucose-6-phosphate isomerase: QO263_04765.
* alpha-D-Glucose 6-phosphate <=> beta-D-Fructose 6-phosphate (R02740, EC 5.3.1.9). Catalysed by glucose-6-phosphate isomerase: QO263_04765.
* Pyruvate <=> Phosphoenolpyruvate. ATP + Pyruvate + H2O <=> AMP + Phosphoenolpyruvate + Orthophosphate (R00199, EC 2.7.9.2). Catalysed by pyruvate, water dikinase: ppsA (QO263_15455).
* D-Glucose 1-phosphate <=> alpha-D-Glucose 6-phosphate (R00959, EC 5.4.2.2). Catalysed by phosphoglucomutase: QO263_18555.
* D-Glucose => alpha-D-Glucose 6-phosphate. Protein N(pi)-phospho-L-histidine + D-Glucose <=> Protein histidine + alpha-D-Glucose 6-phosphate (R02738, EC 2.7.1.199). Catalysed by sugar PTS system EIIA component: QO263_03480; maltose/glucose PTS system EIICB component: QO263_18715.
* Salicin => Salicin 6-phosphate. Protein N(pi)-phospho-L-histidine + Salicin <=> Protein histidine + Salicin 6-phosphate (R04394, EC 2.7.1.-). Catalysed by sugar PTS system EIIA component: QO263_03480.
* Salicin 6-phosphate => beta-D-Glucose 6-phosphate. Salicin 6-phosphate + H2O <=> Salicyl alcohol + beta-D-Glucose 6-phosphate (R05134, EC 3.2.1.86). Catalysed by 6-phospho-beta-glucosidase: QO263_16065.
* Arbutin => Arbutin 6-phosphate. Protein N(pi)-phospho-L-histidine + Arbutin <=> Protein histidine + Arbutin 6-phosphate (R05132, EC 2.7.1.-). Catalysed by sugar PTS system EIIA component: QO263_03480.
* Arbutin 6-phosphate => beta-D-Glucose 6-phosphate. Arbutin 6-phosphate + H2O <=> Hydroquinone + beta-D-Glucose 6-phosphate (R05133, EC 3.2.1.86). Catalysed by 6-phospho-beta-glucosidase: QO263_16065.

Compounds on the reference map, across all species:
Pyruvate; Acetyl-CoA; D-Glucose; Acetate; Oxaloacetate; Thiamin diphosphate; Phosphoenolpyruvate; Acetaldehyde; D-Fructose 6-phosphate; D-Glucose 1-phosphate; Glycerone phosphate; D-Glyceraldehyde 3-phosphate; (S)-Lactate; 3-Phospho-D-glycerate; beta-D-Glucose; 3-Phospho-D-glyceroyl phosphate; alpha-D-Glucose; D-Fructose 1,6-bisphosphate; Ethanol; 2-Phospho-D-glycerate; alpha-D-Glucose 6-phosphate; 2,3-Bisphospho-D-glycerate; beta-D-Glucose 6-phosphate; Salicin; 2-(alpha-Hydroxyethyl)thiamine diphosphate; Arbutin; Arbutin 6-phosphate; Salicin 6-phosphate; Enzyme N6-(lipoyl)lysine; Enzyme N6-(dihydrolipoyl)lysine; [Dihydrolipoyllysine-residue acetyltransferase] S-acetyldihydrolipoyllysine

Name of this pathway: Glycolysis / Gluconeogenesis - Proteiniborus sp. MB09-C3
KEGG pathway prom00010
Class: Metabolism > Carbohydrate metabolism

Glycolysis is the process of converting glucose into pyruvate and generating small amounts of ATP (energy) and NADH (reducing power). It is a central pathway that produces important precursor metabolites: six-carbon compounds of glucose-6P and fructose-6P and three-carbon compounds of glycerone-P, glyceraldehyde-3P, glycerate-3P, phosphoenolpyruvate, and pyruvate. Acetyl-CoA, another important precursor metabolite, is produced by oxidative decarboxylation of pyruvate. When the enzyme genes of this pathway are examined in completely sequenced genomes, the reaction steps of three-carbon compounds from glycerone-P to pyruvate form a conserved core module, which is found in almost all organisms and which sometimes contains operon structures in bacterial genomes. Gluconeogenesis is a synthesis pathway of glucose from noncarbohydrate precursors. It is essentially a reversal of glycolysis with minor variations of alternative paths.

Modules complete in this genome:
* Glycolysis, core module involving three-carbon compounds (M00002)
* Glycolysis (Embden-Meyerhof pathway), glucose => pyruvate (M00001)
* Pyruvate oxidation, pyruvate => acetyl-CoA (M00307)

Related pathways:
* Citrate cycle (TCA cycle); Pentose phosphate pathway; Starch and sucrose metabolism; Pyruvate metabolism; Propanoate metabolism; Carbon fixation by Calvin cycle
